AMP biosynthesis via de novo pathway in Peterkaempfera bronchialis

Class: Purine metabolism. Proteins placed by automatic annotation (unreviewed entries).

Sub-pathway: AMP from IMP
Step 1 of 2: adenylosuccinate synthase (EC 6.3.4.4). Genes: purA (C7M71_014295, A0A345SXH4)
  IMP + L-aspartate + GTP = N(6)-(1,2-dicarboxyethyl)-AMP + GDP + phosphate + 2 H(+) [RHEA:15753]
Step 2 of 2: adenylosuccinate lyase (EC 4.3.2.2). Genes: C7M71_002955 (A0A345SS80)
  N(6)-(1,2-dicarboxyethyl)-AMP = fumarate + AMP [RHEA:16853]
  (2S)-2-[5-amino-1-(5-phospho-beta-D-ribosyl)imidazole-4-carboxamido]succinate = 5-amino-1-(5-phospho-beta-D-ribosyl)imidazole-4-carboxamide + fumarate [RHEA:23920]
